Pathway: Toluene degradation - Porifericola rhodea
KEGG pathway prho00623
Organism: Porifericola rhodea (Prokaryotes > Bacteria > Bacteroidota > Porifericola)
Genes are placed on KEGG's reference pathway by orthology. The organism may not use every step.
Class: Metabolism > Xenobiotics biodegradation and metabolism

## Reactions
- 3-Chloro-2-methyldienelactone => 3-Chloro-2-methylmaleylacetate. 3-Chloro-2-methyldienelactone + H2O <=> 3-Chloro-2-methylmaleylacetate (R09220, EC 3.1.1.45). Catalysed by carboxymethylenebutenolidase: PZB74_13630.
- 2-Chloro-5-methyl-cis-dienelactone => 2-Chloro-5-methylmaleylacetate. 2-Chloro-5-methyl-cis-dienelactone + H2O <=> 2-Chloro-5-methylmaleylacetate (R09222, EC 3.1.1.45). Catalysed by carboxymethylenebutenolidase: PZB74_13630.
